Retinol metabolism - Vespa crabro (European hornet)
KEGG pathway vcrb00830
Organism: Vespa crabro (European hornet) (Eukaryotes > Animals > Insects > Hymenoptera)
Genes are placed on KEGG's reference pathway by orthology. The organism may not use every step.
Class: Metabolism > Metabolism of cofactors and vitamins

Reactions
* Retinoate => all-trans-Retinoyl-beta-glucuronide. Retinoate + UDP-glucuronate <=> all-trans-Retinoyl-beta-glucuronide + UDP (R02902, EC 2.4.1.17). Catalysed by glucuronosyltransferase: 124422089, 124425382, 124425911, 124426097, 124428047, 124431734.
* 11-cis-Retinol => 11-cis-Retinyl palmitate. Palmitoyl-CoA + 11-cis-Retinol <=> CoA + 11-cis-Retinyl palmitate (R08381, EC 2.3.1.76). Catalysed by diacylglycerol O-acyltransferase 1: mdy (124428482).
* 9-cis-Retinol <=> 9-cis-Retinal. 9-cis-Retinol + NADP+ <=> 9-cis-Retinal + NADPH + H+ (R08383, EC 1.1.1.-). Catalysed by dehydrogenase/reductase SDR family member 4: DHRS4 (124432928); retinol dehydrogenase 12: 124427218.
* Retinol <=> Retinal. Retinol + NAD+ <=> Retinal + NADH + H+ (R02124, EC 1.1.1.1, 1.1.1.105). Catalysed by S-(hydroxymethyl)glutathione dehydrogenase / alcohol dehydrogenase: Fdh (124429580); all-trans-retinol dehydrogenase (NAD+): 124421943, 124427020, 124429184, 124429185, 124429187, 124429188, 124431692.
* Retinol => Retinyl ester. Acyl-CoA + Retinol <=> CoA + Retinyl ester (R02366, EC 2.3.1.76). Catalysed by diacylglycerol O-acyltransferase 1: mdy.
* Retinol <=> Retinyl palmitate. Palmitoyl-CoA + Retinol <=> CoA + Retinyl palmitate (R02367, EC 2.3.1.76). Catalysed by diacylglycerol O-acyltransferase 1: mdy.
* Retinol <=> Retinal. Retinol + NADP+ <=> Retinal + NADPH + H+ (R08379, EC 1.1.1.300). Catalysed by dehydrogenase/reductase SDR family member 4: DHRS4; retinol dehydrogenase 12: 124427218.
